Organism: Brassica rapa FPsc
Source: Brapa_fpscCyc enzyme list, placed on PMN pathways by enzyme name (computationally predicted pathway/genome database)

Reactions in order:
1. H+ + pyruvate => acetaldehyde + CO2 (EC 4.1.1.1)
   enzyme: pyruvate decarboxylase, encoded by Brara.J00954, Brara.B00028

Genes (2): Brara.J00954, Brara.B00028

This is the pathway acetaldehyde biosynthesis II

Identifier: PWY-6330
Synonyms: PDH-bypass; ligt-dark transition acetaldehyde biosynthesis
Pathway class: Acetaldehyde Biosynthesis; Phytoalexin Biosynthesis
Expected taxonomic range: Viridiplantae
Expected taxonomic range: Viridiplantae
References: PMID 19698964, 16666209, 16665586, 19538397

Summary (from the reference record of this pathway):
Acetaldehyde is one of the products that are released by plants into the atmosphere. This compound is reactive and of immense interest to atmospheric chemists, who are not able to account for large amounts of biogenic acetaldehyde [PMID 19538397]. Two models that explain the biosynthesis of acetaldehyde have been proposed. According to the model depicted here, which is related to light-dark transition, acetaldehyde is produced as a correction for imbalance in the cytosolic and mitochondrial pyruvate concentrations. This pathway premises on the hypothesis that the acetaldehyde is synthesized in the leaf itself by the action of tissue localized pyruvate decarboxylase, which is usually present in the leaf veins and petioles [PMID 19698964]. This pathway is similar to the (pyruvate dehydrogenase) PDH-bypass pathway for acetaldehyde that has been studied in the context of pollen development.
